Organism: Zea mays P39
Source: MaizeGDB_E2P2_P39 E2P2 pathway table (computationally predicted pathway/genome database)

Reactions in order:
1. (-)-epigallocatechin + 2 NADP+ => delphinidin + 2 NADPH + 3 H+ (EC 1.3.1.77)
   no enzyme is linked to this step in the database
2. (-)-epiafzelechin + 2 NADP+ => 3 H+ + pelargonidin + 2 NADPH (EC 1.3.1.77)
   no enzyme is linked to this step in the database
3. (-)-epicatechin + 2 NADP+ => cyanidin + 2 NADPH + 3 H+ (EC 1.3.1.77)
   enzyme: anthocyanidin reductase [(2R,3R)-flavan-3-ol-forming], encoded by Zm00040ab347840

Genes (1): Zm00040ab347840

This is the pathway 2,3-cis-flavanols biosynthesis

Identifier: PWY-6035
Synonyms: 2,3-cis-flavan-3-ols biosynthesis
Pathway class: Flavonol Biosynthesis; Metabolic Clusters
Linked pathways: pelargonidin -> anthocyanin biosynthesis; cyanidin -> anthocyanin biosynthesis
Evidence in the reference record: experimental
References: PMID 12532018

Summary (from the reference record of this pathway):
Flavonoids are highly diverse class of plant plant polyphenols (with about 9000 compounds have been identified so far [PMID 16137727] that impart much of the color and flavor of fruits and vegetables. They exhibit a wide range of biological functions in higher plants such as UV protection, flower coloration, and antimicrobial a activity [PMID 11130659]. They also exhibit antioxidant and anticancer properties [PMID 12224601] [PMID 18645020]. The flavan-3-ol also referred to as flavanols represent a classs of flavonoids. They are the building blocks of condensed tannins. They exhibit numerous potentially beneficial medicinal properties. They show antioxidant and free radical scavenging [PMID 14733505], anticarcinogenic [PMID 11448533] and cardioprotective properties. It has recently been shown that epicatechin present in dark chocolate has potential to promote cardiovascular health in humans Flavan-3-ols exist in two sterioisofoms namely 2,3-trans-flavan-3-ols and 2,3-cis-flavan-3-ols. Anthocyanidin reductase converts anthocyanidins to their corresponding 2,3-cis-flavan-3-ols.
